# Solute transport > channels > CorA family

Organism: Helianthus annuus
Source: MapMan bin assignment (PLAZA 5.0)

Solute transport > channels > CorA family > metal cation transporter (MRS/MGT) (20):
HanXRQChr01g0025541, HanXRQChr02g0033991, HanXRQChr02g0055131, HanXRQChr03g0073231, HanXRQChr04g0111591, HanXRQChr05g0153741, HanXRQChr07g0188011, HanXRQChr08g0211711, HanXRQChr08g0211731, HanXRQChr08g0235881, HanXRQChr09g0248731, HanXRQChr09g0262601, HanXRQChr09g0274071, HanXRQChr09g0274461, HanXRQChr10g0281421, HanXRQChr10g0290761, HanXRQChr12g0382131, HanXRQChr14g0451871, HanXRQChr15g0468651, HanXRQChr17g0551151

Solute transport > channels > CorA family > metal cation transporter (CorA) (6):
- HanXRQChr01g0009891
- HanXRQChr05g0147821
- HanXRQChr09g0257011
- HanXRQChr10g0291211
- HanXRQChr14g0429701
- HanXRQChr16g0525801

Identifier: 24.3.3
Parent bin: Solute transport > channels
Child terms with annotated genes: Solute transport > channels > CorA family > metal cation transporter (MRS/MGT) (20); Solute transport > channels > CorA family > metal cation transporter (CorA) (6)
